Cysteine and methionine metabolism in unclassified Lachnoclostridium (metagenomic species pangenome msp_0049)
Subsystem of Gut microbiome atlas model msp_0049, a genome-scale metabolic model of unclassified Lachnoclostridium (metagenomic species pangenome msp_0049). It holds 32 reactions.
The model file names no subsystems; reactions are grouped by the subsystem or pathway that their identifiers have in BiGG, VMH, KEGG or MetaCyc, so a group may be only a fragment of its pathway.

- Acetyl-CoA + L-Serine -> CoA + O-Acetyl-L-serine in the cytosol. serine O-acetyltransferase (EC 2.3.1.30), no gene assigned.
- H2S + O-Acetyl-L-serine -> Acetate + H+ + L-Cysteine in the cytosol. O3-Acetyl-L-serine acetate-lyase (adding hydrogen sulfide) (EC 2.5.1.47, 2.5.1.65, 4.2.99.8), no gene assigned.
- L-Cysteine + O-Acetyl-L-homoserine <-> Acetate + Cystathionine in the cytosol. O-Acetyl-L-homoserine succinate-lyase (adding cysteine) (EC 2.5.1.49, 4.2.99.9), no gene assigned.
- H2O + L-Cysteine -> NH3 + Pyruvate + H2S in the cytosol. L-Cysteine L-homocysteine-lyase (deaminating) (EC 4.1.99.1, 4.4.1.1, 4.4.1.8), no gene assigned.
- H2O + L-Cystine <-> NH3 + Pyruvate + Thiocysteine in the cytosol. L-Cystine Lysteine-lyase (deaminating) (EC 4.4.1.1, 4.4.1.8), no gene assigned.
- 3-Sulfolactate <-> Pyruvate + Sulfite in the cytosol. 3-sulfolactate bisulfite-lyase (EC 4.4.1.24), no gene assigned.
- H2S + O-Acetyl-L-homoserine -> Acetate + H+ + Homocysteine in the cytosol. O-Acetyl-L-homoserine acetate-lyase (adding methanethiol) (EC 2.5.1.49, 4.2.99.8, 4.2.99.10), no gene assigned.
- Adenosine + Homocysteine -> H2O + S-Adenosyl-homocysteine in the cytosol. S-Adenosyl-L-homocysteine hydrolase (EC 3.3.1.1), no gene assigned.
- H2O + S-Adenosyl-homocysteine <-> Adenine + S-Ribosylhomocysteine in the cytosol. S-Adenosyl-L-homocysteine homocysteinylribohydrolase (EC 3.2.2.9), no gene assigned.
- H2O + 5-Methylthioadenosine <-> Adenine + 5-Methylthio-D-ribose in the cytosol. Methylthioadenosine methylthioribohydrolase (EC 3.2.2.16, 3.2.2.9), no gene assigned.
- Phosphate + H+ + 5-Methylthioadenosine <-> Adenine + methylthioribose-1-phosphate in the cytosol. 5'-Methylthioadenosine:orthophosphate (EC 2.4.2.28), no gene assigned.
- methylthioribose-1-phosphate <-> methylthioribulose-1-phosphate in the cytosol. 5-Methylthio-5-deoxy-D-ribose-1-phosphate ketol-isomerase (EC 5.3.1.23), no gene assigned.
- ATP + 5-Methylthio-D-ribose -> ADP + methylthioribose-1-phosphate in the cytosol. ATP:S5-methyl-5-thio-D-ribose 1-phosphotransferase (EC 2.7.1.100), no gene assigned.
- 5-Methyltetrahydrofolate + Homocysteine -> L-Methionine + Tetrahydrofolate in the cytosol. 5-Methyltetrahydrofolate:L-homocysteine S-methyltransferase (EC 2.1.1.13, 2.1.1.14), no gene assigned.
- H2O + ATP + L-Methionine <-> Phosphate + PPi + S-Adenosyl-L-methionine in the cytosol. ATP:L-methione S-adenosyltransferase (EC 2.5.1.6), no gene assigned.
- S-Adenosyl-L-methionine + DNA cytosine -> S-Adenosyl-homocysteine + H+ + DNA 5-methylcytosine in the cytosol. S-Adenosyl-L-methionine:DNA (cytosine-5-)-methyltransferase (EC 2.1.1.37), no gene assigned.
- H2O + L-Methionine <-> NH3 + 2-Oxobutyrate + MTTL in the cytosol. L-Methionine methanethiol-lyase (deaminating) (EC 4.4.1.11), no gene assigned.
- H2S + O-Succinyl-L-homoserine -> Succinate + H+ + Homocysteine in the cytosol. O-Succinyl-L-homoserine succinate-lyase (adding cysteine) (EC 2.5.1.48, 4.2.99.9, 2.5.1.-), no gene assigned.
- O2 + L-Cysteine -> H+ + 3-Sulfinoalanine in the cytosol. L-Cysteine:oxygen oxidoreductase (EC 1.13.11.20), no gene assigned.
- 2-Oxoglutarate + L-Cysteine <-> L-Glutamate + Mercaptopyruvate in the cytosol. L-Cysteine:2-oxoglutarate aminotransferase (EC 2.6.1.3, 2.6.1.1), no gene assigned.
- 2-Oxoglutarate + L-Cysteate <-> L-Glutamate + 3-Sulfopyruvate in the cytosol. L-Cysteate:2-oxoglutarate aminotransferase (EC 2.6.1.1), no gene assigned.
- L-Glutamate + 3-Sulfinopyruvate -> 2-Oxoglutarate + 3-Sulfinoalanine in the cytosol. 3-Sulfino-L-alanine:2-oxoglutarate aminotransferase (EC 2.6.1.1), no gene assigned.
- NADH + H+ + 3-Sulfopyruvate -> NAD + (2R)-3-Sulfolactate in the cytosol. (R)-2-hydroxyacid:NAD+ oxidoreductase (EC 1.1.1.272), no gene assigned.
- NADH + H+ + Mercaptopyruvate -> NAD + 3-Mercaptolactate in the cytosol. 3-Mercaptolactate:NAD+ oxidoreductase (EC 1.1.1.27), no gene assigned.
- L-Serine <-> H2O + Dehydroalanine in the cytosol. L-Serine hydro-lyase (deaminating) (EC 4.3.1.17), no gene assigned.
- Acetyl-CoA + L-Homoserine -> CoA + O-Acetyl-L-homoserine in the cytosol. Acetyl-CoA:L-homoserine O-acetyltransferase (EC 2.3.1.31), no gene assigned.
- H2S2O3 + O-Acetyl-L-homoserine + trdrd -> Acetate + Sulfite + Homocysteine + trdox in the cytosol. O-Acetyl-L-homoserine acetate-lyase (adding methanethiol) (EC 2.5.1.49), no gene assigned.
- Succinyl-CoA + L-Homoserine -> CoA + O-Succinyl-L-homoserine in the cytosol. Succinyl-CoA:L-homoserine O-succinyltransferase (EC 2.3.1.46), no gene assigned.
- H2O + O-Succinyl-L-homoserine -> NH3 + Succinate + H+ + 2-Oxobutyrate in the cytosol. O-Succinyl-L-homoserine succinate-lyase (adding cysteine) (EC 2.5.1.48, 4.2.99.9), no gene assigned.
- H2O + D-Cysteine -> NH3 + Pyruvate + H2S in the cytosol. D-Cysteine sulfide-lyase (deaminating) (EC 4.4.1.15), no gene assigned.
- 2,3-diketo5-methylthio-1-phosphopentane <-> H+ + 2-Hydroxy-3-keto-5-methylthiopentenyl-1-phosphate in the cytosol. 2,3-diketo-5-methylthiopentyl-1-phosphate enolase (EC 3.1.3.77), no gene assigned.
- H2O + L-Cysteate -> NH3 + Pyruvate + Sulfite in the cytosol. L-cysteate bisulfite-lyase (deaminating) (EC 4.4.1.25), no gene assigned.